Oxidative phosphorylation in Notechis scutatus

Class: Energy metabolism. Proteins placed by automatic annotation (unreviewed entries).

Other members. Genes: LOC113414993 (A0A6J1UAL4), LOC113427298 (A0A6J1VR70), LOC113425849 (A0A6J1VTJ9), LOC113427225 (A0A6J1VZM9)
